A KEGG organism pathway
Organism: Terrisporobacter petrolearius (Prokaryotes > Bacteria > Clostridia > Terrisporobacter)
Projected from a reference pathway through KEGG orthologs, so not all of it need apply to this organism.

## Reaction sequence 1
(1) L-Arginine => Agmatine. L-Arginine <=> Agmatine + CO2 (R00566, EC 4.1.1.19). Catalysed by arginine decarboxylase: speA_1 (TPHSE_01760), speA_2 (TPHSE_32910).
(2) Agmatine => Putrescine. Agmatine + H2O <=> Putrescine + Urea (R01157, EC 3.5.3.11). Catalysed by agmatinase: speB (TPHSE_32880).
(3) New starting compound: S-Adenosyl-L-methionine => S-Adenosylmethioninamine. S-Adenosyl-L-methionine + H+ <=> S-Adenosylmethioninamine + CO2 (R00178, EC 4.1.1.50). Catalysed by S-adenosylmethionine decarboxylase: speH (TPHSE_32900).
(4) S-Adenosylmethioninamine + Putrescine => Spermidine. S-Adenosylmethioninamine + Putrescine <=> 5'-Methylthioadenosine + Spermidine (R01920, EC 2.5.1.16). Catalysed by spermidine synthase: speE (TPHSE_32890).

## Further reactions
  (S)-1-Pyrroline-5-carboxylate <=> L-Proline. L-Proline + NADP+ <=> (S)-1-Pyrroline-5-carboxylate + NADPH + H+ (R01251, EC 1.5.1.2). Catalysed by pyrroline-5-carboxylate reductase: proC_1 (TPHSE_13650), proC_2 (TPHSE_16760).
  (S)-1-Pyrroline-5-carboxylate <=> L-Proline. L-Proline + NAD+ <=> (S)-1-Pyrroline-5-carboxylate + NADH + H+ (R01248, EC 1.5.1.2). Catalysed by pyrroline-5-carboxylate reductase: proC_1, proC_2.
  L-Arginine => L-Ornithine. L-Arginine + H2O <=> L-Ornithine + Urea (R00551, EC 3.5.3.1). Catalysed by arginase: arg (TPHSE_17800).
  4-Guanidinobutanamide => 4-Guanidinobutanoate. 4-Guanidinobutanamide + H2O <=> 4-Guanidinobutanoate + Ammonia (R03180, EC 3.5.1.4). Catalysed by amidase: gatA_3 (TPHSE_27660), fmdA (TPHSE_27700).
  Agmatine => N-Carbamoylputrescine. Agmatine + H2O <=> N-Carbamoylputrescine + Ammonia (R01416, EC 3.5.3.12). Catalysed by agmatine deiminase: aguA (TPHSE_09460).
  Putrescine => N-Acetylputrescine. Acetyl-CoA + Putrescine <=> CoA + N-Acetylputrescine (R01154, EC 2.3.1.57). Catalysed by diamine N-acetyltransferase: bltD (TPHSE_19830).
  L-1-Pyrroline-3-hydroxy-5-carboxylate => Hydroxyproline. Hydroxyproline + NAD+ <=> L-1-Pyrroline-3-hydroxy-5-carboxylate + NADH + H+ (R03291, EC 1.5.1.2). Catalysed by pyrroline-5-carboxylate reductase: proC_1, proC_2.
  L-1-Pyrroline-3-hydroxy-5-carboxylate => Hydroxyproline. Hydroxyproline + NADP+ <=> L-1-Pyrroline-3-hydroxy-5-carboxylate + NADPH + H+ (R03293, EC 1.5.1.2). Catalysed by pyrroline-5-carboxylate reductase: proC_1, proC_2.
  L-erythro-4-Hydroxyglutamate => (4R)-4-Hydroxy-2-oxoglutarate. L-erythro-4-Hydroxyglutamate + 2-Oxoglutarate <=> (4R)-4-Hydroxy-2-oxoglutarate + L-Glutamate (R05052, EC 2.6.1.1). Catalysed by aspartate aminotransferase: TPHSE_12450, TPHSE_28340.
  D-Proline => 5-Aminopentanoate. 5-Aminopentanoate <=> D-Proline (R02825, EC 1.21.4.1, 1.4.1.12). Catalysed by D-proline reductase (dithiol) PrdA: prdA (TPHSE_40890); D-proline reductase (dithiol) PrdB: prdB (TPHSE_40910); 2,4-diaminopentanoate dehydrogenase: ord (TPHSE_10690).
  Peptide => L-Proline. Peptide + H2O <=> L-Proline + Peptide (R00135, EC 3.4.11.5). Catalysed by proline iminopeptidase: pip (TPHSE_37920).

The pathway described above: Arginine and proline metabolism - Terrisporobacter petrolearius
KEGG pathway tpet00330
Class: Metabolism > Amino acid metabolism

## Modules complete in this genome
  Polyamine biosynthesis, arginine => agmatine => putrescine => spermidine (M00133)
